Protein lipoylation via endogenous pathway in Acinetobacter marinus

Class: Protein modification. Proteins placed by automatic annotation (unreviewed entries).

Sub-pathway: protein N(6)-(lipoyl)lysine from octanoyl-[acyl-carrier-protein]
Step 1 of 2: lipoyl(octanoyl) transferase (EC 2.3.1.181). Genes: lipB (SAMN05421749_10729, A0A1G6MIW3)
  octanoyl-[ACP] + L-lysyl-[protein] = N(6)-octanoyl-L-lysyl-[protein] + holo-[ACP] + H(+) [RHEA:17665]
Step 2 of 2: lipoyl synthase (EC 2.8.1.8). Genes: lipA (SAMN05421749_101176, A0A1G6GMP8)
  [[Fe-S] cluster scaffold protein carrying a second [4Fe-4S](2+) cluster] + N(6)-octanoyl-L-lysyl-[protein] + 2 oxidized [2Fe-2S]-[ferredoxin] + 2 S-adenosyl-L-methionine + 4 H(+) = [[Fe-S] cluster scaffold protein] + N(6)-[(R)-dihydrolipoyl]-L-lysyl-[protein] + 4 Fe(3+) + 2 hydrogen sulfide + 2 5'-deoxyadenosine + 2 L-methionine + 2 reduced [2Fe-2S]-[ferredoxin] [RHEA:16585]
